Leukotriene B4 biosynthesis in Varanus komodoensis

Class: Lipid metabolism. Proteins placed by automatic annotation (unreviewed entries).

Member: leukotriene-A4 hydrolase (EC 3.3.2.6). Genes: LTA4H (A0A8D2LCH6)
  leukotriene A4 + H2O = leukotriene B4 [RHEA:22324]
